EMBL GEMs Lysobacter arseniciresistens ZS79: NAD Metabolism
Organism: Lysobacter arseniciresistens ZS79
4 reactions and 4 genes.
The model file names no subsystems; reactions are grouped by the subsystem or pathway that their identifiers have in BiGG, VMH, KEGG or MetaCyc, so a group may be only a fragment of its pathway.

reaction | equation | compartment | EC | gene rule | PMID
NADS2: Nicotinate-mononucleotide adenylyltransferase | ATP + Deamino-NAD+ + L-Glutamine + H2O => AMP + L-Glutamate + H+ + Nicotinamide adenine dinucleotide + Diphosphate | cytosol | 6.3.5.1 | WP_036210265.1 | -
NMNHYD: Nicotinamide ribonucleotide phosphohydrolase | H2O + NMN => Phosphate + N Ribosylnicotinamide C11H15N2O5 | cytosol | 3.1.3.5 | WP_036208153.1 or WP_036210259.1 or WP_081974832.1 | -
NICRNS: Nicotinate D-ribonucleotide synthase (ATP) | ATP + Nicotinate D-ribonucleoside => ADP + H+ + Nicotinate D-ribonucleotide | cytosol | 2.7.1.173 | WP_036208153.1 or WP_036210259.1 | -
NT5C: 5'-nucleotidase | H2O + Nicotinate D-ribonucleotide => Phosphate + Nicotinate D-ribonucleoside | cytosol | 3.1.3.5 | WP_081974832.1 | -

Genes: WP_036210265.1, WP_036208153.1, WP_036210259.1, WP_081974832.1